Menaquinone biosynthesis in Algimonas arctica

Class: Quinol/quinone metabolism. Proteins placed by automatic annotation (unreviewed entries).

Sub-pathway: menaquinol from 1,4-dihydroxy-2-naphthoate
Step 2 of 2: demethylmenaquinone methyltransferase (EC 2.1.1.163); 2-methoxy-6-polyprenyl-1,4-benzoquinol methylase (EC 2.1.1.201). Genes: ubiE (GCM10009069_07670, A0A8J3CN99)
  a 2-demethylmenaquinol + S-adenosyl-L-methionine = a menaquinol + S-adenosyl-L-homocysteine + H(+) [RHEA:42640]
  a 2-methoxy-6-(all-trans-polyprenyl)benzene-1,4-diol + S-adenosyl-L-methionine = a 5-methoxy-2-methyl-3-(all-trans-polyprenyl)benzene-1,4-diol + S-adenosyl-L-homocysteine + H(+) [RHEA:28286]
